Organism: Aethionema arabicum
Source: PlantRegMap
Method: promoter motif matches that lie in conserved elements or pass the FunTFBS conservation filter

Targets with a functional binding site (FunTFBS) (6):
AA37G00195, AA57G00160, AA39G00196, AA8G00097, AA21G00024, AA21G00569

Targets with a motif in a conserved element (69):
AA53G00824, AA31G00283, AA30G00193, AA60G00250, AA54G00427, AA57G00006, AA53G00054, AA26G00120, AA10G00470, AA20G00104, AA51G00021, AA21G00301, AA50G00062, AA87G00370, AA69G00052, AA19G00218, AA346G00001, AA39G00683, AA87G00285, AA11G00144, AA46G00119, AA42G00039, AA65G00002, AA73G00017, AA26G00814,
AA8G00113, AA44G00657, AA52G00043, AA21G00492, AA90G00015, AA499G00001, AA31G00404, AA19G00179, AA57G00040, AA459G00005, AA32G00387, AA87G00284, AA61G00657, AA6G00245, AA39G00643, AA43G00092, AA33G00105, AA10G00017, AA61G00679, AA4G00129, AA42G00013, AA497G00001, AA32G00723, AA31G00032, AA7G00091,
AA112G00005, AA102G00224, AA4G00289, AA61G00102, AA89G00041, AA30G00187, AA32G00350, AA29G00100, AA53G00430, AA26G00661, AA2G00140, AA30G00258, AA524G00001, AA10G00176, AA5G00159, AA37G00105, AA11G00147, AA61G00652, AA54G00122

Regulon: AA5G00182 targets
